Clusters of the STRING functional association network
Organism: Varibaculum timonense
Each line gives the genes, then the name.

GCA_900169515_00632; GCA_900169515_00641; GCA_900169515_01084; GCA_900169515_01642; GCA_900169515_02263; GCA_900169515_02303; GCA_900169515_02426; GCA_900169515_02427; GCA_900169515_02428; GCA_900169515_02429; GCA_900169515_02430; GCA_900169515_02431; GCA_900169515_02432; GCA_900169515_02433; GCA_900169515_02445; GCA_900169515_02446; GCA_900169515_02487; GCA_900169515_02488; GCA_900169515_02567; GCA_900169515_02568; GCA_900169515_02569; GCA_900169515_02570; GCA_900169515_02632; GCA_900169515_02633; GCA_900169515_02651; GCA_900169515_02652 -> Sporulation, and YabP family
GCA_900169515_00632; GCA_900169515_00641; GCA_900169515_01084; GCA_900169515_01642; GCA_900169515_02263; GCA_900169515_02303; GCA_900169515_02445; GCA_900169515_02446; GCA_900169515_02487; GCA_900169515_02488; GCA_900169515_02567; GCA_900169515_02568; GCA_900169515_02569; GCA_900169515_02570; GCA_900169515_02632; GCA_900169515_02633; GCA_900169515_02651; GCA_900169515_02652 -> Sporulation, and YabP family
GCA_900169515_00632; GCA_900169515_00641; GCA_900169515_01642; GCA_900169515_02263; GCA_900169515_02445; GCA_900169515_02446; GCA_900169515_02567; GCA_900169515_02568; GCA_900169515_02569; GCA_900169515_02570; GCA_900169515_02651; GCA_900169515_02652 -> Mixed, incl. Sporulation, and Asexual sporulation
GCA_900169515_00632; GCA_900169515_01642; GCA_900169515_02263; GCA_900169515_02445; GCA_900169515_02446 -> Sporulation, and SpoVT / AbrB like domain
GCA_900169515_00641; GCA_900169515_02567; GCA_900169515_02568; GCA_900169515_02569; GCA_900169515_02570 -> Mixed, incl. Asexual sporulation, and PRC-barrel domain
GCA_900169515_02303; GCA_900169515_02487; GCA_900169515_02488; GCA_900169515_02632; GCA_900169515_02633 -> Mixed, incl. YabP family, and Clp protease
GCA_900169515_02428; GCA_900169515_02429; GCA_900169515_02430; GCA_900169515_02431; GCA_900169515_02432; GCA_900169515_02433 -> Stage III sporulation protein AC/AD protein family, and Sporulation
GCA_900169515_01311; GCA_900169515_01312; GCA_900169515_01313; GCA_900169515_01314; GCA_900169515_01315; GCA_900169515_01316 -> Spore germination, and Mannose type O-glycan biosynthesis
GCA_900169515_02334; GCA_900169515_02409; GCA_900169515_02605; GCA_900169515_02606; GCA_900169515_02607; GCA_900169515_02608; GCA_900169515_02609; GCA_900169515_02610; GCA_900169515_02611; GCA_900169515_02612; GCA_900169515_02613 -> Mixed, incl. SpoVAC/SpoVAEB sporulation membrane protein, and Spore wall
GCA_900169515_02605; GCA_900169515_02606; GCA_900169515_02607; GCA_900169515_02611; GCA_900169515_02612; GCA_900169515_02613 -> Mixed, incl. SpoVAC/SpoVAEB sporulation membrane protein, and Spore wall
GCA_900169515_00633; GCA_900169515_00634; GCA_900169515_00635; GCA_900169515_00637; GCA_900169515_00638 -> Intracellular immature spore, and dGTP metabolic process
GCA_900169515_02494; GCA_900169515_02495; GCA_900169515_02496; GCA_900169515_02497; GCA_900169515_02498; GCA_900169515_02499; GCA_900169515_02500; GCA_900169515_02503; GCA_900169515_02504; GCA_900169515_02506; GCA_900169515_02507; GCA_900169515_02508 -> Mixed, incl. Ribosomal small subunit biogenesis, and tRNA pseudouridine synthesis
GCA_900169515_00061; GCA_900169515_00064; GCA_900169515_00217; GCA_900169515_00218; GCA_900169515_00219; GCA_900169515_00622; GCA_900169515_00639; GCA_900169515_00848; GCA_900169515_01082; GCA_900169515_01083; GCA_900169515_01086; GCA_900169515_01087; GCA_900169515_01090; GCA_900169515_01091; GCA_900169515_01092; GCA_900169515_01093; GCA_900169515_01118; GCA_900169515_01119; GCA_900169515_01120; GCA_900169515_01146; GCA_900169515_01147; GCA_900169515_01148; GCA_900169515_01152; GCA_900169515_01153; GCA_900169515_01154; GCA_900169515_01155; GCA_900169515_01156; GCA_900169515_01157; GCA_900169515_01262; GCA_900169515_01263; GCA_900169515_01300; GCA_900169515_01309; GCA_900169515_01525; GCA_900169515_01634; GCA_900169515_01644; GCA_900169515_01916; GCA_900169515_01985; GCA_900169515_02066; GCA_900169515_02067; GCA_900169515_02119; GCA_900169515_02127; GCA_900169515_02152; GCA_900169515_02227; GCA_900169515_02228; GCA_900169515_02236; GCA_900169515_02410; GCA_900169515_02464; GCA_900169515_02583; GCA_900169515_02595 -> Mostly uncharacterized, incl. Cell cycle, and DNA replication
GCA_900169515_00061; GCA_900169515_00064; GCA_900169515_00622; GCA_900169515_00639; GCA_900169515_00848; GCA_900169515_01082; GCA_900169515_01083; GCA_900169515_01086; GCA_900169515_01087; GCA_900169515_01090; GCA_900169515_01091; GCA_900169515_01092; GCA_900169515_01093; GCA_900169515_01118; GCA_900169515_01119; GCA_900169515_01120; GCA_900169515_01146; GCA_900169515_01147; GCA_900169515_01148; GCA_900169515_01152; GCA_900169515_01153; GCA_900169515_01154; GCA_900169515_01155; GCA_900169515_01156; GCA_900169515_01157; GCA_900169515_01262; GCA_900169515_01263; GCA_900169515_01300; GCA_900169515_01309; GCA_900169515_01525; GCA_900169515_01634; GCA_900169515_01644; GCA_900169515_01916; GCA_900169515_01985; GCA_900169515_02119; GCA_900169515_02127; GCA_900169515_02152; GCA_900169515_02227; GCA_900169515_02228; GCA_900169515_02236; GCA_900169515_02410; GCA_900169515_02464; GCA_900169515_02583; GCA_900169515_02595 -> Mostly uncharacterized, incl. Cell cycle, and Peptidoglycan muralytic activity
GCA_900169515_00061; GCA_900169515_00064; GCA_900169515_00622; GCA_900169515_00639; GCA_900169515_00848; GCA_900169515_01082; GCA_900169515_01086; GCA_900169515_01118; GCA_900169515_01119; GCA_900169515_01120; GCA_900169515_01146; GCA_900169515_01147; GCA_900169515_01148; GCA_900169515_01152; GCA_900169515_01153; GCA_900169515_01154; GCA_900169515_01155; GCA_900169515_01156; GCA_900169515_01157; GCA_900169515_01262; GCA_900169515_01263; GCA_900169515_01300; GCA_900169515_01309; GCA_900169515_01525; GCA_900169515_01634; GCA_900169515_01644; GCA_900169515_01916; GCA_900169515_01985; GCA_900169515_02119; GCA_900169515_02127; GCA_900169515_02152; GCA_900169515_02227; GCA_900169515_02228; GCA_900169515_02236; GCA_900169515_02410; GCA_900169515_02464; GCA_900169515_02583; GCA_900169515_02595 -> Mostly uncharacterized, incl. Cell cycle, and Peptidoglycan muralytic activity
GCA_900169515_00061; GCA_900169515_00064; GCA_900169515_00622; GCA_900169515_00639; GCA_900169515_00848; GCA_900169515_01082; GCA_900169515_01086; GCA_900169515_01118; GCA_900169515_01119; GCA_900169515_01120; GCA_900169515_01262; GCA_900169515_01263; GCA_900169515_01300; GCA_900169515_01309; GCA_900169515_01525; GCA_900169515_01634; GCA_900169515_01644; GCA_900169515_01916; GCA_900169515_01985; GCA_900169515_02119; GCA_900169515_02127; GCA_900169515_02152; GCA_900169515_02227; GCA_900169515_02228; GCA_900169515_02236; GCA_900169515_02410; GCA_900169515_02464; GCA_900169515_02583; GCA_900169515_02595 -> Mostly uncharacterized, incl. Cell division site, and Peptidoglycan muralytic activity
GCA_900169515_00061; GCA_900169515_00064; GCA_900169515_00622; GCA_900169515_00639; GCA_900169515_00848; GCA_900169515_01086; GCA_900169515_01262; GCA_900169515_01263; GCA_900169515_01300; GCA_900169515_01309; GCA_900169515_01634; GCA_900169515_01644; GCA_900169515_01916; GCA_900169515_01985; GCA_900169515_02119; GCA_900169515_02152; GCA_900169515_02227; GCA_900169515_02228; GCA_900169515_02236; GCA_900169515_02410; GCA_900169515_02464; GCA_900169515_02583; GCA_900169515_02595 -> Mostly uncharacterized, incl. Cell division site, and Peptidoglycan muralytic activity
GCA_900169515_01262; GCA_900169515_01263; GCA_900169515_01300; GCA_900169515_01309; GCA_900169515_01634; GCA_900169515_01985; GCA_900169515_02119; GCA_900169515_02228; GCA_900169515_02236; GCA_900169515_02464; GCA_900169515_02595 -> Mostly uncharacterized, incl. Helix_turn_helix, mercury resistance, and Protein of unknown function (DUF3792)
GCA_900169515_02494; GCA_900169515_02496; GCA_900169515_02497; GCA_900169515_02498; GCA_900169515_02499; GCA_900169515_02500 -> Mixed, incl. Ribosomal small subunit biogenesis, and tRNA pseudouridine synthesis
GCA_900169515_01262; GCA_900169515_01263; GCA_900169515_01634; GCA_900169515_02228; GCA_900169515_02236 -> Protein of unknown function (DUF3792), and Sporulation
GCA_900169515_01300; GCA_900169515_01309; GCA_900169515_02119; GCA_900169515_02464; GCA_900169515_02595 -> Mixed, incl. Helix_turn_helix, mercury resistance, and Lysin motif
GCA_900169515_00061; GCA_900169515_00064; GCA_900169515_00639; GCA_900169515_01086; GCA_900169515_02583 -> Cell division site, and YceG-like family
GCA_900169515_01146; GCA_900169515_01147; GCA_900169515_01148; GCA_900169515_01152; GCA_900169515_01153; GCA_900169515_01154; GCA_900169515_01155 -> Mixed, incl. Acetyltransferase (GNAT) domain, and DHH family
GCA_900169515_01083; GCA_900169515_01087; GCA_900169515_01090; GCA_900169515_01091; GCA_900169515_01092 -> Mixed, incl. Single-strand binding protein family, and CAAX-box protein processing
GCA_900169515_00217; GCA_900169515_00218; GCA_900169515_00219; GCA_900169515_02066; GCA_900169515_02067 -> Coiled coil
GCA_900169515_00221; GCA_900169515_00222; GCA_900169515_00223; GCA_900169515_00274; GCA_900169515_00676; GCA_900169515_00849; GCA_900169515_01046; GCA_900169515_01388; GCA_900169515_01726; GCA_900169515_01727; GCA_900169515_01729; GCA_900169515_01730; GCA_900169515_01731; GCA_900169515_01848 -> Mixed, incl. S-layer homology domain, and Fermentation
GCA_900169515_00221; GCA_900169515_00222; GCA_900169515_00223; GCA_900169515_00274; GCA_900169515_00676; GCA_900169515_00849; GCA_900169515_01848 -> Mixed, incl. Fermentation, and CoA enzyme activase uncharacterised domain (DUF2229)
GCA_900169515_01046; GCA_900169515_01388; GCA_900169515_01729; GCA_900169515_01730; GCA_900169515_01731 -> Mixed, incl. Sporulation and spore germination
GCA_900169515_02503; GCA_900169515_02504; GCA_900169515_02506; GCA_900169515_02507; GCA_900169515_02508 -> Mixed, incl. Cytidylyltransferase activity, and De novo CTP biosynthetic process
GCA_900169515_00136; GCA_900169515_00559; GCA_900169515_01733; GCA_900169515_02314; GCA_900169515_02323; GCA_900169515_02324; GCA_900169515_02325; GCA_900169515_02327; GCA_900169515_02328; GCA_900169515_02329; GCA_900169515_02330; GCA_900169515_02331; GCA_900169515_02411; GCA_900169515_02412; GCA_900169515_02413; GCA_900169515_02414; GCA_900169515_02415; GCA_900169515_02416; GCA_900169515_02417; GCA_900169515_02418; GCA_900169515_02419; GCA_900169515_02420; GCA_900169515_02421; GCA_900169515_02422; GCA_900169515_02423; GCA_900169515_02434; GCA_900169515_02435; GCA_900169515_02436; GCA_900169515_02437; GCA_900169515_02439; GCA_900169515_02440; GCA_900169515_02655 -> Mixed, incl. Bacterial secretion system, and Pilus organization
GCA_900169515_00136; GCA_900169515_00559; GCA_900169515_01733; GCA_900169515_02323; GCA_900169515_02324; GCA_900169515_02325; GCA_900169515_02411; GCA_900169515_02412; GCA_900169515_02413; GCA_900169515_02414; GCA_900169515_02415; GCA_900169515_02416; GCA_900169515_02417; GCA_900169515_02418; GCA_900169515_02419; GCA_900169515_02420; GCA_900169515_02421; GCA_900169515_02422; GCA_900169515_02423; GCA_900169515_02434; GCA_900169515_02435; GCA_900169515_02436; GCA_900169515_02437; GCA_900169515_02439; GCA_900169515_02440; GCA_900169515_02655 -> Mixed, incl. Pilus organization, and Bacterial secretion system
GCA_900169515_00136; GCA_900169515_00559; GCA_900169515_01733; GCA_900169515_02323; GCA_900169515_02324; GCA_900169515_02325; GCA_900169515_02411; GCA_900169515_02412; GCA_900169515_02413; GCA_900169515_02414; GCA_900169515_02415; GCA_900169515_02416; GCA_900169515_02417; GCA_900169515_02418; GCA_900169515_02419; GCA_900169515_02420; GCA_900169515_02421; GCA_900169515_02422; GCA_900169515_02423; GCA_900169515_02655 -> Mixed, incl. Pilus organization, and Bacterial secretion system
GCA_900169515_02411; GCA_900169515_02412; GCA_900169515_02413; GCA_900169515_02414; GCA_900169515_02415; GCA_900169515_02416; GCA_900169515_02417; GCA_900169515_02418; GCA_900169515_02419; GCA_900169515_02420 -> Pilus organization, and Prokaryotic N-terminal methylation motif
GCA_900169515_02411; GCA_900169515_02412; GCA_900169515_02413; GCA_900169515_02414; GCA_900169515_02415 -> Mixed, incl. Signal peptide processing, and Prokaryotic N-terminal methylation motif
GCA_900169515_01733; GCA_900169515_02323; GCA_900169515_02324; GCA_900169515_02325; GCA_900169515_02655 -> Horizontal gene transfer, and Subunit ChlI of Mg-chelatase
GCA_900169515_02435; GCA_900169515_02436; GCA_900169515_02437; GCA_900169515_02439; GCA_900169515_02440 -> DNA catabolic process, and NusB family
GCA_900169515_02314; GCA_900169515_02327; GCA_900169515_02328; GCA_900169515_02329; GCA_900169515_02330; GCA_900169515_02331 -> Mixed, incl. YceG-like family, and Peptidase family U32
GCA_900169515_02589; GCA_900169515_02593; GCA_900169515_02594; GCA_900169515_02598; GCA_900169515_02599 -> Sulfite exporter TauE/SafE, and Sporulation lipoprotein YhcN/YlaJ (Spore_YhcN_YlaJ)
GCA_900169515_00789; GCA_900169515_00790; GCA_900169515_00791; GCA_900169515_00794; GCA_900169515_00795; GCA_900169515_00796; GCA_900169515_00797 -> Mixed, incl. Chromate transport, and Adenylate cyclase activity
GCA_900169515_00020; GCA_900169515_00021; GCA_900169515_00078; GCA_900169515_00259; GCA_900169515_00260; GCA_900169515_00261; GCA_900169515_00262; GCA_900169515_00263; GCA_900169515_00264; GCA_900169515_00267; GCA_900169515_00555; GCA_900169515_00624; GCA_900169515_00862; GCA_900169515_00915; GCA_900169515_00916; GCA_900169515_00917; GCA_900169515_00918; GCA_900169515_00919; GCA_900169515_00920; GCA_900169515_00921; GCA_900169515_00922; GCA_900169515_00923; GCA_900169515_00924; GCA_900169515_00925; GCA_900169515_00926; GCA_900169515_00928; GCA_900169515_01287; GCA_900169515_01288; GCA_900169515_01341; GCA_900169515_01387; GCA_900169515_01419; GCA_900169515_01601; GCA_900169515_01996; GCA_900169515_02112; GCA_900169515_02113; GCA_900169515_02114; GCA_900169515_02115; GCA_900169515_02116; GCA_900169515_02117; GCA_900169515_02118; GCA_900169515_02172; GCA_900169515_02173; GCA_900169515_02209; GCA_900169515_02226; GCA_900169515_02458; GCA_900169515_02478; GCA_900169515_02479; GCA_900169515_02480 -> Mixed, incl. S-layer homology domain, and Domain of unknown function (DUF4430)
